Organism: Geobacillus thermopakistaniensis. Proteins placed by automatic annotation (unreviewed entries).

Member: ethanolamine ammonia-lyase (EC 4.3.1.7). Genes: eutB (T260_04510, A0A7U9JCV9), eutC (T260_04515, A0A7U9JD02)
  ethanolamine = acetaldehyde + NH4(+) [RHEA:15313]

Pathway: ethanolamine degradation (amine and polyamine degradation) in Geobacillus thermopakistaniensis.
